Motor proteins - Bombus huntii (Hunt bumble bee)
KEGG pathway bhun04814
Organism: Bombus huntii (Hunt bumble bee) (Eukaryotes > Animals > Insects > Hymenoptera)
The steps and any description are KEGG's general ones. This genome's genes are matched to them by orthology.
Class: Cellular Processes > Cell motility

Genes:
  Dhc64C (126869554): dynein heavy chain, cytoplasmic isoform X1 [K10413]
  btv (126878091): cytoplasmic dynein 2 heavy chain 1 [K10414]
  sw (126871199): cytoplasmic dynein 1 intermediate chain-like isoform X1 [K10415]
  Dlic (126864725): cytoplasmic dynein 1 light intermediate chain 2 isoform X1 [K10416]
  126865717: cytoplasmic dynein 2 light intermediate chain 1 isoform X1 [K10417]
  126874808: dynein light chain 2, cytoplasmic [K10418]
  robl (126868041): dynein light chain roadblock-type 2 [K10419]
  Dlc90F (126871065): dynein light chain Tctex-type [K10420]
  Dhc62B (126863699): dynein axonemal heavy chain 12 [K10408]
  Dnah3 (126864086): dynein axonemal heavy chain 3 isoform X1 [K10408]
  Dhc36C (126864351): dynein axonemal heavy chain 7 [K10408]
  Dhc98D (126865857): dynein axonemal heavy chain 10 [K10408]
  Dhc16F (126870076): dynein axonemal heavy chain 6 [K10408]
  kl-2 (126870187): dynein axonemal heavy chain 2 [K10408]
  Dhc93AB (126870274): LOW QUALITY PROTEIN: dynein beta chain, ciliary [K10408]
  kl-3 (126870662): dynein axonemal heavy chain 8 [K10408]
  126872188: dynein axonemal heavy chain 7-like isoform X1 [K10408]
  126873211: dynein axonemal heavy chain 7-like isoform X1 [K10408]
  126875144: dynein beta chain, ciliary-like [K10408]
  Dhc1 (126876593): dynein axonemal heavy chain 5 [K10408]
  126878250: LOW QUALITY PROTEIN: dynein axonemal heavy chain 1-like [K10408]
  126871151: dynein intermediate chain 2, ciliary [K10409]
  Dnai2 (126866943): dynein axonemal intermediate chain 2 isoform X1 [K11143]
  126872811: dynein axonemal intermediate chain 2-like [K11143]
  126872402: dynein axonemal intermediate chain 3-like [K24722]
  126873958: dynein axonemal intermediate chain 3-like [K24722]
  126864552: dynein axonemal intermediate chain 4 [K24723]
  Dnali1 (126867367): axonemal dynein light intermediate polypeptide 1 [K10410]
  126866426: dynein axonemal light chain 1-like isoform X1 [K10411]
  126873912: dynein axonemal light chain 1-like [K10411]
  126871615: dynein axonemal light chain 4-like [K10412]
  126872161: dynein axonemal light chain 4-like [K10412]
  DCTN1-p150 (126870603): dynactin subunit 1-like isoform X1 [K04648]
  DCTN2-p50 (126865327): dynactin subunit 2 [K10424]
  DCTN3-p24 (126866054): uncharacterized protein LOC126866054 isoform X1 [K10425]
  DCTN4-p62 (126867314): dynactin subunit 4 isoform X1 [K10426]
  DCTN5-p25 (126863906): dynactin subunit 5 [K10427]
  DCTN6-p27 (126869358): dynactin subunit 6 [K10428]
  Arp1 (126870367): actin-related protein 1 isoform X1 [K16575]
  Arp10 (126863505): actin-related protein 10 [K16576]
  cpa (126872014): F-actin-capping protein subunit alpha [K10364]
  cpb (126871645): F-actin-capping protein subunit beta isoform X1 [K10365]
  126868288: bicaudal D-related protein homolog [K16756]
  hook (126869169): protein Hook homolog 3 isoform X1 [K16536]
  126868121: tubulin alpha-1C chain-like isoform X1 [K07374]
  126870219: tubulin alpha-1 chain-like [K07374]
  126870626: tubulin alpha chain-like isoform X1 [K07374]
  126870676: tubulin alpha chain-like [K07374]
  126870736: tubulin alpha-1 chain-like [K07374]
  126870995: tubulin alpha-1 chain [K07374]
  126873962: tubulin alpha-1 chain-like [K07374]
  126867802: tubulin beta chain-like [K07375]
  126867803: tubulin beta-1 chain [K07375]
  126867804: tubulin beta chain-like [K07375]
  126868122: tubulin beta chain-like [K07375]
  126873555: tubulin beta chain-like isoform X1 [K07375]
  126871443: tubulin gamma-2 chain [K10389]
  126865019: tubulin delta chain-like [K10390]
  126874002: tubulin epsilon chain-like isoform X1 [K10391]
  Khc (126863607): kinesin heavy chain isoform X1 [K10396; EC 5.6.1.3]
  Klc (126866097): kinesin light chain isoform X1 [K10407]
  Klp64D (126868894): kinesin-like protein KIF3A [K10394]
  Klp68D (126872343): kinesin-like protein KIF3B [K20196]
  Kap3 (126867033): kinesin-associated protein 3 [K25388]
  126874098: osmotic avoidance abnormal protein 3-like isoform X1 [K20198]
  unc-104 (126863810): kinesin-like protein unc-104 isoform X1 [K10392]
  Khc-73 (126866671): kinesin-like protein KIF13A isoform X1 [K17914]
  126869528: daxx-like protein [K17914]
  neb (126866398): kinesin-like protein KIF14 isoform X1 [K17915]
  Klp98A (126871911): kinesin-like protein Klp98A isoform X1 [K17916]
  126872238: uncharacterized protein LOC126872238 [K17916]
  Klp3A (126865391): chromosome-associated kinesin KIF4 [K10395]
  Klp31E (126872085): kinesin-like protein KIF21A isoform X1 [K24185]
  126864125: kinesin-like protein Klp61F isoform X1 [K10398]
  126869295: kinesin-like protein Klp61F [K10398]
  126868312: kinesin-like protein KIF20A [K10402]
  126873007: kinesin-like protein KIF23 isoform X1 [K17387]
  126873009: kinesin-like protein KIF23 isoform X1 [K17387]
  126871020: uncharacterized protein LOC126871020 isoform X1 [K11498]
  126871491: centromere-associated protein E-like [K11498]
  126866036: kinesin-like protein KIF18A [K10401]
  126866081: kinesin-like protein klp-20 isoform X1 [K10397]
  126867998: uncharacterized protein LOC126867998 isoform X1 [K10404]
  Klp54D (126864749): kinesin-like protein KIF12 isoform X1 [K10399]
  Klp10A (126871534): kinesin-like protein KIF2A isoform X1 [K10393]
  126874977: protein claret segregational-like [K10405; EC 5.6.1.4]
  126863355: unconventional myosin-XIX-like isoform X1 [K10356]
  Myo61F (126864742): unconventional myosin IC isoform X1 [K10356]
  126866488: unconventional myosin-If-like isoform X1 [K10356]
  Myo31DF (126871689): unconventional myosin ID [K10356]
  ninaC (126869485): neither inactivation nor afterpotential protein C isoform X1 [K08834; EC 2.7.11.1]
  126872933: myosin-IIIb-like isoform X1 [K08834; EC 2.7.11.1]
  didum (126872241): unconventional myosin-Va isoform X1 [K10357]
  jar (126870937): myosin heavy chain 95F isoform X1 [K10358]
  ck (126871528): myosin-VIIa isoform X1 [K10359]
  126878344: unconventional myosin-IXa-like isoform X1 [K10360]
  126873297: unconventional myosin-XV isoform X1 [K10361]
  126872898: unconventional myosin-XVIIIa-like isoform X1 [K10362]
  Mhc (126865565): myosin heavy chain, muscle isoform X1 [K17751]
  zip (126874971): myosin heavy chain, non-muscle isoform X1 [K10352]
  Mlc-c (126872459): myosin-2 essential light chain isoform X1 [K12751]
  sqh (126870365): myosin regulatory light chain sqh [K12757]
  126864906: actin, clone 205-like [K05692]
  126864907: actin, clone 205 isoform X1 [K05692]
  Arp1 (126865514): actin-5C [K05692]
  126871228: actin, clone 403-like [K05692]
  TpnT (126878134): troponin T isoform X1 [K12046]
  Tm1 (126869808): tropomyosin isoform X1 [K10373]
  Tm2 (126872267): tropomyosin-1 [K10373]
  126878317: tropomyosin-2-like [K10374]
